One subsystem of Gut microbiome atlas model msp_0061, a genome-scale metabolic model of Bacteroides congonensis (metagenomic species pangenome msp_0061): 4 reactions.
The model file names no subsystems; reactions are grouped by the subsystem or pathway that their identifiers have in BiGG, VMH, KEGG or MetaCyc, so a group may be only a fragment of its pathway.

1. L-Lysine 2,3-aminomutase, EC 5.4.3.2
   L-Lysine ⇌ L-beta-Lysine  (cytosol)

2. L-Lysine carboxy-lyase, EC 4.1.1.18
   L-Lysine + H+ → CO2 + Cadaverine  (cytosol)

3. Butanoyl-CoA:acetoacetate CoA-transferase, EC 2.8.3.9
   Butyryl-CoA + Acetoacetate ⇌ Butyrate + Acetoacetyl-CoA  (cytosol)

4. 5,10-Methylenetetrahydrofolate:glycine hydroxymethyltransferase, EC 2.1.2.1, 4.1.2.-
   Glycine + 4-Trimethylammoniobutanal ⇌ 3-Hydroxy-N6,N6,N6-trimethyl-L-lysine  (cytosol)

Subsystem: Lysine degradation